Protein neddylation in Amniculicola lignicola CBS 123094

Class: Protein modification. Proteins placed by automatic annotation (unreviewed entries).

Other members. Genes: P154DRAFT_475334 (A0A6A5W1A5), P154DRAFT_523332 (A0A6A5WPM0)
